XMP biosynthesis via de novo pathway in Pelistega indica

Class: Purine metabolism. Proteins placed by automatic annotation (unreviewed entries).

Sub-pathway: XMP from IMP
Step 1 of 1: IMP dehydrogenase (EC 1.1.1.205). Genes: guaB (V757_09930, V8FXV5)
  IMP + NAD(+) + H2O = XMP + NADH + H(+) [RHEA:11708]
